MapMan bin: Cell cycle organisation > germline development > male germ cell division
Species: Dioscorea dumetorum
Database: MapMan bin assignment (PLAZA 5.0)
Identifier: 13.7.1
Parent bin: Cell cycle organisation > germline development
Child terms with annotated genes: Cell cycle organisation > germline development > male germ cell division > transcription factor (DUO1) (1); Cell cycle organisation > germline development > male germ cell division > regulatory factor (DAZ) (3); Cell cycle organisation > germline development > male germ cell division > regulatory factor (DUO3) (1); Cell cycle organisation > germline development > male germ cell division > E3 ubiquitin protein ligase (APD) (1)

Cell cycle organisation > germline development > male germ cell division > transcription factor (DUO1) (1):
DDU643G0122

Cell cycle organisation > germline development > male germ cell division > regulatory factor (DAZ) (3):
DDU543G0025, DDU357G0007, DDU689G0459

Cell cycle organisation > germline development > male germ cell division > regulatory factor (DUO3) (1):
- DDU565G0024

Cell cycle organisation > germline development > male germ cell division > E3 ubiquitin protein ligase (APD) (1):
DDU389G0088
